Organism: Lotus japonicus
Source: MapMan bin assignment (MapMan store resource 543)

Genes assigned to this bin (1):
- lotjagi3g1v0215500

MapMan bin: Cell wall organisation > sporopollenin > exine wall formation > exine patterning factor (DEX1)
Identifier: 21.8.3.1
Parent bin: Cell wall organisation > sporopollenin > exine wall formation
